# DNA replication - Thrips palmi (melon thrips)
KEGG pathway tpal03030
Organism: Thrips palmi (melon thrips) (Eukaryotes > Animals > Insects > other Insecta)
Derived from the reference map by orthology, which does not show that the pathway is active here.
Class: Genetic Information Processing > Replication and repair

## Genes
Mcm5 (117643533): DNA replication licensing factor Mcm5 [K02209; EC 5.6.2.3]
Mcm7 (117643420): DNA replication licensing factor Mcm7 [K02210; EC 5.6.2.3]
dpa (117642484): DNA replication licensing factor MCM4 [K02212; EC 5.6.2.3]
DNApol-alpha180 (117643373): DNA polymerase alpha catalytic subunit [K02320; EC 2.7.7.7]
DNApol-alpha73 (117650846): DNA polymerase alpha subunit B [K02321]
DNApol-epsilon255 (117643378): DNA polymerase epsilon catalytic subunit A [K02324; EC 2.7.7.7]
DNApol-epsilon58 (117643807): DNA polymerase epsilon subunit 2 [K02325; EC 2.7.7.7]
Chrac-14 (117653530): DNA polymerase epsilon subunit 3 [K02326; EC 2.7.7.7]
PolD1 (117649312): DNA polymerase delta catalytic subunit isoform X1 [K02327; EC 2.7.7.7]
PolD2 (117642089): DNA polymerase delta subunit 2 [K02328]
Mcm2 (117649941): DNA replication licensing factor Mcm2 [K02540; EC 5.6.2.3]
Mcm6 (117649520): DNA replication licensing factor Mcm6 [K02542; EC 5.6.2.3]
DNApol-alpha50 (117645574): DNA primase small subunit [K02684; EC 2.7.7.102]
mtSSB (117651130): single-stranded DNA-binding protein, mitochondrial [K03111]
rnh1 (117648211): ribonuclease H1 isoform X1 [K03469; EC 3.1.26.4]
PolE4 (117654405): DNA polymerase epsilon subunit 4 [K03506; EC 2.7.7.7]
117653868: flap endonuclease 1-like [K04799; EC 3.1.-.-]
117654026: flap endonuclease 1-like isoform X1 [K04799; EC 3.1.-.-]
PCNA (117650344): proliferating cell nuclear antigen [K04802]
RPA2 (117642127): replication protein A 32 kDa subunit [K10739]
Dna2 (117652004): DNA replication ATP-dependent helicase/nuclease DNA2 [K10742; EC 5.6.2.3, 3.1.-.-]
117651594: ribonuclease H2 subunit A [K10743; EC 3.1.26.4]
117643529: ribonuclease H2 subunit B [K10744]
117639250: ribonuclease H2 subunit C [K10745]
Gnf1 (117647246): replication factor C subunit 1 [K10754]
117640107: replication factor C subunit 4 [K10755]
RfC4 (117651844): replication factor C subunit 2 [K10755]
RfC3 (117644305): replication factor C subunit 5 [K10756]
